Organism: Heyndrickxia sporothermodurans. Proteins placed by automatic annotation (unreviewed entries).

Sub-pathway: D-alanine from L-alanine
Step 1 of 1: alanine racemase (EC 5.1.1.1). Genes: B4102_4271 (A0A150KJK8)
  L-alanine = D-alanine [RHEA:20249]

Pathway: D-alanine biosynthesis (amino-acid biosynthesis) in Heyndrickxia sporothermodurans.
